# Cellular respiration > oxidative phosphorylation > alternative NAD(P)H dehydrogenase activities > type-II NAD(P)H dehydrogenase activities > NAD(P)H dehydrogenase (NDA)

Organism: Tarenaya hassleriana
Source: MapMan bin assignment (PLAZA 5.0)

Genes assigned to this bin (1):
- THA.LOC104800742

Identifier: 2.4.2.1.1
Parent bin: Cellular respiration > oxidative phosphorylation > alternative NAD(P)H dehydrogenase activities > type-II NAD(P)H dehydrogenase activities
